Organism: Corynebacterium ureicelerivorans. Proteins placed by automatic annotation (unreviewed entries).

Member: pyridoxal 5'-phosphate synthase (glutamine hydrolyzing) (EC 4.3.3.6). Genes: pdxS (CUREI_06110, A0A077HL30)
  aldehydo-D-ribose 5-phosphate + D-glyceraldehyde 3-phosphate + L-glutamine = pyridoxal 5'-phosphate + L-glutamate + phosphate + 3 H2O + H(+) [RHEA:31507]

Pathway: pyridoxal 5'-phosphate biosynthesis (cofactor biosynthesis) in Corynebacterium ureicelerivorans.
